A KEGG organism pathway
Organism: Lepisosteus oculatus (spotted gar) (Eukaryotes > Animals > Fishes > other Actinopterygii)
The steps and any description are KEGG's general ones. This genome's genes are matched to them by orthology.

[Reaction sequence 1 (genes listed for only part of it)]
1) L-Histidine => Urocanate. L-Histidine <=> Urocanate + Ammonia (R01168, EC 4.3.1.3). Catalysed by histidine ammonia-lyase: 102685943, hal (102691485).
2) Urocanate => 4-Imidazolone-5-propanoate. 4-Imidazolone-5-propanoate <=> Urocanate + H2O (R02914, EC 4.2.1.49). Catalysed by urocanate hydratase: uroc1 (102687757).
3) 4-Imidazolone-5-propanoate => N-Formimino-L-glutamate. 4-Imidazolone-5-propanoate + H2O <=> N-Formimino-L-glutamate (R02288, EC 3.5.2.7). Catalysed by imidazolonepropionase: amdhd1 (102684336).
4) N-Formimino-L-glutamate => N-Formyl-L-glutamate. Reaction R02286. No gene is listed for this step.
5) N-Formyl-L-glutamate => L-Glutamate. Reaction R00525. No gene is listed for this step.
  Alternative to steps 4-5: N-Formimino-L-glutamate <=> L-Glutamate. 5-Formiminotetrahydrofolate + L-Glutamate <=> Tetrahydrofolate + N-Formimino-L-glutamate (R02287, EC 2.1.2.5). Catalysed by glutamate formiminotransferase / formiminotetrahydrofolate cyclodeaminase: ftcd (102688465).

[Further reactions]
  N(pi)-Methyl-L-histidine => beta-Alanyl-N(pi)-methyl-L-histidine. ATP + N(pi)-Methyl-L-histidine + beta-Alanine <=> ADP + Orthophosphate + beta-Alanyl-N(pi)-methyl-L-histidine (R03286, EC 6.3.2.11). Catalysed by carnosine synthase: 102683811, carns1 (102697335).
  Imidazole-4-acetaldehyde => Imidazole-4-acetate. Imidazole-4-acetaldehyde + NAD+ + H2O <=> Imidazole-4-acetate + NADH + H+ (R04065, EC 1.2.1.3). Catalysed by aldehyde dehydrogenase (NAD+): aldh2 (102682944), 102686241, 102686446; aldehyde dehydrogenase family 9 member A1: aldh9a1a.1 (102690012); aldehyde dehydrogenase family 7 member A1: aldh7a1 (102696035).
  L-Histidine => Carnosine. ATP + L-Histidine + beta-Alanine <=> ADP + Orthophosphate + Carnosine (R01164, EC 6.3.2.11). Catalysed by carnosine synthase: 102683811, carns1.
  Carnosine => L-Histidine. Carnosine + H2O <=> beta-Alanine + L-Histidine (R01166, EC 3.4.13.18). Catalysed by cytosolic nonspecific dipeptidase: 102691691.
  L-Histidine => Histamine. L-Histidine <=> Histamine + CO2 (R01167, EC 4.1.1.22). Catalysed by histidine decarboxylase: hdc (102698881).
  Histamine => Imidazole-4-acetaldehyde. Histamine + Oxygen + H2O <=> Imidazole-4-acetaldehyde + Ammonia + Hydrogen peroxide (R02150, EC 1.4.3.22). Catalysed by diamine oxidase: aoc1 (102689197).
  Histamine => N-Methylhistamine. S-Adenosyl-L-methionine + Histamine <=> S-Adenosyl-L-homocysteine + N-Methylhistamine (R02155, EC 2.1.1.8). Catalysed by histamine N-methyltransferase: hnmt (102684020), 102684614.
  N-Methylhistamine => Methylimidazole acetaldehyde. N-Methylhistamine + H2O + Oxygen <=> Methylimidazole acetaldehyde + Ammonia + Hydrogen peroxide (R04674, EC 1.4.3.22, 1.4.3.4). Catalysed by monoamine oxidase: maoa (102686372), 102691383, 102698142; diamine oxidase: aoc1.
  Methylimidazole acetaldehyde => Methylimidazoleacetic acid. Methylimidazole acetaldehyde + NAD+ + H2O <=> Methylimidazoleacetic acid + NADH + H+ (R04996, EC 1.2.1.5). Catalysed by aldehyde dehydrogenase (NAD(P)+): aldh3b4 (102682479).
  Carnosine => beta-Alanyl-N(pi)-methyl-L-histidine. S-Adenosyl-L-methionine + Carnosine <=> S-Adenosyl-L-homocysteine + beta-Alanyl-N(pi)-methyl-L-histidine (R02144, EC 2.1.1.22). Catalysed by carnosine N-methyltransferase: carnmt1 (102689976).

The pathway described above: Histidine metabolism - Lepisosteus oculatus (spotted gar)
KEGG pathway loc00340
Class: Metabolism > Amino acid metabolism

[Modules complete in this genome]
  Histidine degradation, histidine => N-formiminoglutamate => glutamate (M00045)
